Pathway: Peptidoglycan biosynthesis - Thermosediminibacter oceani
KEGG pathway toc00550
Organism: Thermosediminibacter oceani (Prokaryotes > Bacteria > Clostridia > Thermosediminibacter)
Derived from the reference map by orthology, which does not show that the pathway is active here.
Class: Metabolism > Glycan biosynthesis and metabolism

Peptidoglycan is a macromolecule made of long aminosugar strands cross-linked by short peptides. It forms the cell wall in bacteria surrounding the cytoplasmic membrane. The glycan strands are typically comprised of repeating N-acetylglucosamine (GlcNAc) and N-acetylmuramic acid (MurNAc) disaccharides. Each MurNAc is linked to a peptide of three to five amino acid residues. Disaccharide subunits are first assembled on the cytoplasmic side of the bacterial membrane on a polyisoprenoid anchor (lipid I and II). Polymerization of disaccharide subunits by transglycosylases and cross-linking of glycan strands by transpeptidases occur on the other side of the membrane. Bacterial cell wall biosynthesis inhibitors form a major class of antibiotics.

## Reactions
* UDP-N-acetyl-alpha-D-glucosamine => UDP-N-acetyl-3-(1-carboxyvinyl)-D-glucosamine. Phosphoenolpyruvate + UDP-N-acetyl-alpha-D-glucosamine <=> UDP-N-acetyl-3-(1-carboxyvinyl)-D-glucosamine + Orthophosphate (R00660, EC 2.5.1.7). Catalysed by UDP-N-acetylglucosamine 1-carboxyvinyltransferase: Toce_0954, Toce_2016.
* UDP-N-acetyl-3-(1-carboxyvinyl)-D-glucosamine => UDP-N-acetylmuramate. UDP-N-acetylmuramate + NAD+ <=> UDP-N-acetyl-3-(1-carboxyvinyl)-D-glucosamine + NADH + H+ (R03191, EC 1.3.1.98). Catalysed by UDP-N-acetylmuramate dehydrogenase: Toce_0851.
* UDP-N-acetylmuramate => UDP-N-acetylmuramoyl-L-alanine. ATP + UDP-N-acetylmuramate + L-Alanine <=> ADP + Orthophosphate + UDP-N-acetylmuramoyl-L-alanine (R03193, EC 6.3.2.8). Catalysed by UDP-N-acetylmuramate--alanine ligase: Toce_0953.
* UDP-N-acetylmuramoyl-L-alanine => UDP-N-acetylmuramoyl-L-alanyl-D-glutamate. ATP + UDP-N-acetylmuramoyl-L-alanine + D-Glutamate <=> ADP + Orthophosphate + UDP-N-acetylmuramoyl-L-alanyl-D-glutamate (R02783, EC 6.3.2.9). Catalysed by UDP-N-acetylmuramoylalanine--D-glutamate ligase: Toce_0950.
* UDP-N-acetylmuramoyl-L-alanyl-gamma-D-glutamyl-L-lysine + D-Alanyl-D-alanine => UDPMurNAc(oyl-L-Ala-D-gamma-Glu-L-Lys-D-Ala-D-Ala). ATP + UDP-N-acetylmuramoyl-L-alanyl-gamma-D-glutamyl-L-lysine + D-Alanyl-D-alanine <=> ADP + Orthophosphate + UDPMurNAc(oyl-L-Ala-D-gamma-Glu-L-Lys-D-Ala-D-Ala) (R04573, EC 6.3.2.10). Catalysed by UDP-N-acetylmuramoyl-tripeptide--D-alanyl-D-alanine ligase: Toce_0948.
* UDPMurNAc(oyl-L-Ala-D-gamma-Glu-L-Lys-D-Ala-D-Ala) + di-trans,poly-cis-Undecaprenyl phosphate => MurAc(oyl-L-Ala-D-gamma-Glu-L-Lys-D-Ala-D-Ala)-diphospho-undecaprenol. UDPMurNAc(oyl-L-Ala-D-gamma-Glu-L-Lys-D-Ala-D-Ala) + di-trans,poly-cis-Undecaprenyl phosphate <=> UMP + MurAc(oyl-L-Ala-D-gamma-Glu-L-Lys-D-Ala-D-Ala)-diphospho-undecaprenol (R05629, EC 2.7.8.13). Catalysed by phospho-N-acetylmuramoyl-pentapeptide-transferase: Toce_0949.
* MurAc(oyl-L-Ala-D-gamma-Glu-L-Lys-D-Ala-D-Ala)-diphospho-undecaprenol => Undecaprenyl-diphospho-N-acetylmuramoyl-(N-acetylglucosamine)-L-alanyl-gamma-D-glutamyl-L-lysyl-D-alanyl-D-alanine. MurAc(oyl-L-Ala-D-gamma-Glu-L-Lys-D-Ala-D-Ala)-diphospho-undecaprenol + UDP-N-acetyl-alpha-D-glucosamine <=> Undecaprenyl-diphospho-N-acetylmuramoyl-(N-acetylglucosamine)-L-alanyl-gamma-D-glutamyl-L-lysyl-D-alanyl-D-alanine + UDP (R05662, EC 2.4.1.227). Catalysed by UDP-N-acetylglucosamine--N-acetylmuramyl-(pentapeptide) pyrophosphoryl-undecaprenol N-acetylglucosamine transferase: Toce_0952.
* UDP-N-acetylmuramoyl-L-alanyl-D-glutamate => UDP-N-acetylmuramoyl-L-alanyl-gamma-D-glutamyl-meso-2,6-diaminopimelate. ATP + UDP-N-acetylmuramoyl-L-alanyl-D-glutamate + meso-2,6-Diaminoheptanedioate <=> ADP + Orthophosphate + UDP-N-acetylmuramoyl-L-alanyl-gamma-D-glutamyl-meso-2,6-diaminopimelate (R02788, EC 6.3.2.13). Catalysed by UDP-N-acetylmuramoyl-L-alanyl-D-glutamate--2,6-diaminopimelate ligase: Toce_0947.
* UDP-N-acetylmuramoyl-L-alanyl-gamma-D-glutamyl-meso-2,6-diaminopimelate + D-Alanyl-D-alanine => UDP-N-acetylmuramoyl-L-alanyl-D-glutamyl-6-carboxy-L-lysyl-D-alanyl-D-alanine. ATP + UDP-N-acetylmuramoyl-L-alanyl-gamma-D-glutamyl-meso-2,6-diaminopimelate + D-Alanyl-D-alanine <=> ADP + Orthophosphate + UDP-N-acetylmuramoyl-L-alanyl-D-glutamyl-6-carboxy-L-lysyl-D-alanyl-D-alanine (R04617, EC 6.3.2.10). Catalysed by UDP-N-acetylmuramoyl-tripeptide--D-alanyl-D-alanine ligase: Toce_0948.
* UDP-N-acetylmuramoyl-L-alanyl-D-glutamyl-6-carboxy-L-lysyl-D-alanyl-D-alanine + di-trans,poly-cis-Undecaprenyl phosphate => Undecaprenyl-diphospho-N-acetylmuramoyl-L-alanyl-D-glutamyl-meso-2,6-diaminopimeloyl-D-alanyl-D-alanine. UDP-N-acetylmuramoyl-L-alanyl-D-glutamyl-6-carboxy-L-lysyl-D-alanyl-D-alanine + di-trans,poly-cis-Undecaprenyl phosphate <=> UMP + Undecaprenyl-diphospho-N-acetylmuramoyl-L-alanyl-D-glutamyl-meso-2,6-diaminopimeloyl-D-alanyl-D-alanine (R05630, EC 2.7.8.13). Catalysed by phospho-N-acetylmuramoyl-pentapeptide-transferase: Toce_0949.
* Undecaprenyl-diphospho-N-acetylmuramoyl-L-alanyl-D-glutamyl-meso-2,6-diaminopimeloyl-D-alanyl-D-alanine => Undecaprenyl-diphospho-N-acetylmuramoyl-(N-acetylglucosamine)-L-alanyl-D-glutamyl-meso-2,6-diaminopimeloyl-D-alanyl-D-alanine. Undecaprenyl-diphospho-N-acetylmuramoyl-L-alanyl-D-glutamyl-meso-2,6-diaminopimeloyl-D-alanyl-D-alanine + UDP-N-acetyl-alpha-D-glucosamine <=> Undecaprenyl-diphospho-N-acetylmuramoyl-(N-acetylglucosamine)-L-alanyl-D-glutamyl-meso-2,6-diaminopimeloyl-D-alanyl-D-alanine + UDP (R05032, EC 2.4.1.227). Catalysed by UDP-N-acetylglucosamine--N-acetylmuramyl-(pentapeptide) pyrophosphoryl-undecaprenol N-acetylglucosamine transferase: Toce_0952.
* UDP-N-acetyl-3-(1-carboxyvinyl)-D-glucosamine => UDP-N-acetylmuramate. UDP-N-acetylmuramate + NADP+ <=> UDP-N-acetyl-3-(1-carboxyvinyl)-D-glucosamine + NADPH + H+ (R03192, EC 1.3.1.98). Catalysed by UDP-N-acetylmuramate dehydrogenase: Toce_0851.
* D-Alanine <=> D-Alanyl-D-alanine. ATP + 2 D-Alanine <=> ADP + Orthophosphate + D-Alanyl-D-alanine (R01150, EC 6.3.2.4). Catalysed by D-alanine-D-alanine ligase: Toce_0210, Toce_0466.
* trans,trans-Farnesyl diphosphate => di-trans,poly-cis-Undecaprenyl diphosphate. trans,trans-Farnesyl diphosphate + 8 Isopentenyl diphosphate <=> di-trans,poly-cis-Undecaprenyl diphosphate + 8 Diphosphate (R06447, EC 2.5.1.31). Catalysed by undecaprenyl diphosphate synthase: Toce_1253.
* di-trans,poly-cis-Undecaprenyl diphosphate => di-trans,poly-cis-Undecaprenyl phosphate. di-trans,poly-cis-Undecaprenyl diphosphate + H2O <=> di-trans,poly-cis-Undecaprenyl phosphate + Orthophosphate (R05627, EC 3.6.1.27). Catalysed by undecaprenyl-diphosphatase: Toce_1647.

## Other genes on the map
* Toce_0254: Peptidoglycan glycosyltransferase [K05364]
* Toce_0645: Serine-type D-Ala-D-Ala carboxypeptidase [K07260; EC 3.4.17.14]
* Toce_0743: penicillin-binding protein 2 [K05515; EC 3.4.16.4]
* Toce_0780: Serine-type D-Ala-D-Ala carboxypeptidase [K07258; EC 3.4.16.4]
* Toce_0946: stage V sporulation protein D [K08384]
* Toce_1144: Serine-type D-Ala-D-Ala carboxypeptidase [K07258; EC 3.4.16.4]
* Toce_1270: Serine-type D-Ala-D-Ala carboxypeptidase [K07258; EC 3.4.16.4]
* Toce_1339: penicillin-binding protein transpeptidase [K05515; EC 3.4.16.4]
* Toce_1390: penicillin-binding protein, 1A family [K05366; EC 2.4.99.28, 3.4.16.4]

## Compounds on the reference map, across all species
UDP-N-acetyl-alpha-D-glucosamine; D-Alanine; trans,trans-Farnesyl diphosphate; UDP-N-acetylmuramoyl-L-alanyl-D-glutamate; D-Alanyl-D-alanine; UDP-N-acetylmuramate; UDP-N-acetylmuramoyl-L-alanine; di-trans,poly-cis-Undecaprenyl diphosphate; UDP-N-acetyl-3-(1-carboxyvinyl)-D-glucosamine; UDPMurNAc(oyl-L-Ala-D-gamma-Glu-L-Lys-D-Ala-D-Ala); MurAc(oyl-L-Ala-D-gamma-Glu-L-Lys-D-Ala-D-Ala)-diphospho-undecaprenol; UDP-N-acetylmuramoyl-L-alanyl-gamma-D-glutamyl-meso-2,6-diaminopimelate; UDP-N-acetylmuramoyl-L-alanyl-D-glutamyl-6-carboxy-L-lysyl-D-alanyl-D-alanine; UDP-N-acetylmuramoyl-L-alanyl-gamma-D-glutamyl-L-lysine; Undecaprenyl-diphospho-N-acetylmuramoyl-(N-acetylglucosamine)-L-alanyl-gamma-D-glutamyl-L-lysyl-D-alanyl-D-alanine; Undecaprenyl-diphospho-N-acetylmuramoyl-(N-acetylglucosamine)-L-alanyl-D-isoglutaminyl-L-lysyl-D-alanyl-D-alanine; Undecaprenyl-diphospho-N-acetylmuramoyl-(N-acetylglucosamine)-L-alanyl-D-isoglutaminyl-L-lysyl-(glycyl)5-D-alanyl-D-alanine; Crosslinked peptidoglycan; Undecaprenyl-diphospho-N-acetylmuramoyl-L-alanyl-D-glutamyl-meso-2,6-diaminopimeloyl-D-alanyl-D-alanine; Undecaprenyl-diphospho-N-acetylmuramoyl-(N-acetylglucosamine)-L-alanyl-D-glutamyl-meso-2,6-diaminopimeloyl-D-alanyl-D-alanine; Undecaprenyl-diphospho-N-acetylmuramoyl-(N-acetylglucosamine)-L-alanyl-D-isoglutaminyl-L-lysyl-(glycyl)-D-alanyl-D-alanine; Undecaprenyl-diphospho-N-acetylmuramoyl-(N-acetylglucosamine)-L-alanyl-D-isoglutaminyl-L-lysyl-(glycyl)3-D-alanyl-D-alanine; Undecaprenyl-diphospho-N-acetylmuramoyl-(N-acetylglucosamine)-L-alanyl-gamma-D-glutamyl-L-lysyl-(L-alanyl-L-alanyl)-D-alanyl-D-alanine; Undecaprenyl-diphospho-N-acetylmuramoyl-(N-acetylglucosamine)-L-alanyl-gamma-D-glutamyl-L-lysyl-(L-alanyl)-D-alanyl-D-alanine; di-trans,poly-cis-Undecaprenyl phosphate; di-trans,poly-cis-Undecaprenol; UDP-N-acetyl-alpha-D-muramoyl-L-alanyl-L-glutamate

## Related pathways
* D-Amino acid metabolism; Amino sugar and nucleotide sugar metabolism; Terpenoid backbone biosynthesis
